# Cell wall organisation > pectin > modification and degradation > polygalacturonase activities > polygalacturonase (PGX1)

Organism: Punica granatum
Source: MapMan bin assignment (PLAZA 5.0)

Genes assigned to this bin (1):
- PGR119G2366

Identifier: 21.3.5.1.3
Parent bin: Cell wall organisation > pectin > modification and degradation > polygalacturonase activities
